L-threonine biosynthesis in Acidithiobacillus thiooxidans ATCC 19377

Class: Amino-acid biosynthesis. Proteins placed by automatic annotation (unreviewed entries).

Sub-pathway: L-threonine from L-aspartate
Step 1 of 5: aspartate kinase (EC 2.7.2.4). Genes: lysC (GCD22_00492, A0A5P9XMZ1)
  L-aspartate + ATP = 4-phospho-L-aspartate + ADP [RHEA:23776]
Step 2 of 5: aspartate-semialdehyde dehydrogenase (EC 1.2.1.11). Genes: asd (GCD22_02881, A0A5P9XTB5)
  L-aspartate 4-semialdehyde + phosphate + NADP(+) = 4-phospho-L-aspartate + NADPH + H(+) [RHEA:24284]
Step 4 of 5: homoserine kinase (EC 2.7.1.39). Genes: thrB (GCD22_00113, A0A5P9XL23)
  L-homoserine + ATP = O-phospho-L-homoserine + ADP + H(+) [RHEA:13985]
Step 5 of 5: threonine synthase (EC 4.2.3.1). Genes: thrC (GCD22_03266, A0A5P9XVT4)
  O-phospho-L-homoserine + H2O = L-threonine + phosphate [RHEA:10840]

Not placed at a step:
Other members. Genes: hom (GCD22_03267, A0A5P9XTF9)
